Phosphatidylethanolamine biosynthesis in Candidatus Desulfovibrio trichonymphae

Class: Phospholipid metabolism. Proteins placed by automatic annotation (unreviewed entries).

Sub-pathway: phosphatidylethanolamine from CDP-diacylglycerol
Step 2 of 2: phosphatidylserine decarboxylase (EC 4.1.1.65). Genes: psd (RSDT_0758, A0A1J1DYR8)
  a 1,2-diacyl-sn-glycero-3-phospho-L-serine + H(+) = a 1,2-diacyl-sn-glycero-3-phosphoethanolamine + CO2 [RHEA:20828]
